A KEGG organism pathway
Organism: Bos indicus (zebu cattle) (Eukaryotes > Animals > Mammals > Artiodactyla)
The steps and any description are KEGG's general ones. This genome's genes are matched to them by orthology.

## Interactions and regulation (reference wiring, genes placed by orthology)
Key: -> activation, -| inhibition, => induced expression, =| repressed expression, --- binding, -+- dissociation, ..> indirect effect, -/- lost interaction, ... state change.
CCL5 group (CCL5, CCL8, CCL16, 109574154 [CCL3], 109574476 [CCL3], 109574477 [CCL3], 109574585 [CCL3], 109573475 [CCL8], 109574185 [CCL14], 109574411 [CCL15_23]) -> 109576396 [CCR1]/109576397 [CCR1]
CCL24 group (CCL5, CCL24, CCL26, CCL27, CCL28, 109574411 [CCL15_23], 109574578 [CCL11], 109563198 [CCL27]) -> CCR3
CCL20 -> CCR6
CCL1/109574507 [CCL1] -> CCR8
CXCL8 group (CXCL8, 109560573 [CXCL1_2_3], 109560578 [CXCL1_2_3], 109560579 [CXCL1_2_3], 109560172 [CXCL5_6], 109560575 [IL8]) -> 109570482 [CXCR1]
CXCL12 -> CXCR4/ACKR3
IL10 -> the complex of IL10RB + IL10RA
TNF -> TNFRSF1A; TNFRSF1B
LTA -> TNFRSF1A; LTBR; TNFRSF1B
TNFSF14 -> LTBR
CCL17/CCL22/CCL5 -> CCR4
PPBP group (CXCL8, PPBP, 109560573 [CXCL1_2_3], 109560578 [CXCL1_2_3], 109560579 [CXCL1_2_3], 109560172 [CXCL5_6], 109560575 [IL8]) -> CXCR2
IL6 -> IL6R
CCL25 -> CCR9/ACKR4
IL2 -> the complex of IL2RG + IL2RB + IL2RA; the complex of IL2RG + IL2RB
TNFSF10 -> 109563117 [TNFRSF10A_B]/109563119 [TNFRSF10A_B]; 109563117 [TNFRSF10A_B]/109563127 [TNFRSF10D]
CCL8 group (CCL5, CCL8, 109574154 [CCL3], 109574476 [CCL3], 109574477 [CCL3], 109574585 [CCL3], 109574570 [CCL4], 109573475 [CCL8]) -> CCR5
CCL27/CCL28/109563198 [CCL27] -> CCR10
CXCL9 group (CXCL9, CXCL10, CXCL11, CXCL13, 109560173 [PF4]) -> CXCR3
CXCL13 -> CXCR5
109570227 [XCL]/109570251 [XCL] -> XCR1
IL18/IL37 -> the complex of IL18RAP + IL18R1
CCL19/CCL21 -> ACKR4/CCR7
CX3CL1 -> CX3CR1
IL19/IL20/IL24 -> the complex of IL20RB + IL20RA
IL34 -> CSF1R
CSF1 -> CSF1R
IL20/IL24 -> the complex of IL20RB + IL22RA1

## Genes
TNF (109577428): tumor necrosis factor [K03156]
TNFRSF1A (109559729): tumor necrosis factor receptor superfamily member 1A [K03158]
LTBR (109559730): LOW QUALITY PROTEIN: tumor necrosis factor receptor superfamily member 3 [K03159]
109570482: C-X-C chemokine receptor type 2 [K04175]
109576396: C-C chemokine receptor type 1-like [K04176]
109576397: C-C chemokine receptor type 1 [K04176]
CCR3 (109575798): C-C chemokine receptor type 3 [K04178]
CCR4 (109576474): C-C chemokine receptor type 4 isoform X1 [K04179]
CCR5 (109576398): C-C chemokine receptor type 5 [K04180]
CCR6 (109564117): C-C chemokine receptor type 6 [K04181]
CCR7 (109574484): C-C chemokine receptor type 7 [K04182]
CCR8 (109576481): C-C chemokine receptor type 8 [K04183]
CCR9 (109576480): C-C chemokine receptor type 9 [K04184]
CCR10 (109573309): C-C chemokine receptor type 10 [K04185]
ACKR4 (109560309): atypical chemokine receptor 4 [K04186]
CXCR3 (109555556): C-X-C chemokine receptor type 3 [K04188]
CXCR4 (109568167): C-X-C chemokine receptor type 4 [K04189]
CXCR5 (109569588): C-X-C chemokine receptor type 5 [K04190]
CX3CR1 (109575984): CX3C chemokine receptor 1 isoform X1 [K04192]
XCR1 (109576496): chemokine XC receptor 1 [K04193]
ACKR3 (109556563): atypical chemokine receptor 3 [K04304]
TNFSF10 (109558018): tumor necrosis factor ligand superfamily member 10 isoform X1 [K04721]
109563117: tumor necrosis factor receptor superfamily member 10C-like isoform X1 [K04722, K22701]
109563119: tumor necrosis factor receptor superfamily member 10B-like isoform X1 [K04722]
CXCR2 (109570475): C-X-C chemokine receptor type 2 [K05050]
IL6R (109554138): interleukin-6 receptor subunit alpha [K05055]
IL6ST (109574817): interleukin-6 receptor subunit beta [K05060]
IL2RA (109567961): interleukin-2 receptor subunit alpha [K05068]
IL2RB (109559534): interleukin-2 receptor subunit beta [K05069]
IL2RG (109555190): cytokine receptor common subunit gamma [K05070]
CSF1R (109562194): macrophage colony-stimulating factor 1 receptor [K05090; EC 2.7.10.1]
IL10RA (109569863): interleukin-10 receptor subunit alpha [K05134]
IL10RB (109571300): interleukin-10 receptor subunit beta isoform X1 [K05135]
IL20RA (109563983): interleukin-20 receptor subunit alpha [K05136]
IL20RB (109560001): interleukin-20 receptor subunit beta [K05137]
IL22RA1 (109577127): interleukin-22 receptor subunit alpha-1 [K05138]
TNFRSF1B (109570565): tumor necrosis factor receptor superfamily member 1B isoform X1 [K05141]
IL18R1 (109565872): interleukin-18 receptor 1 isoform X1 [K05173]
IL18RAP (109565875): LOW QUALITY PROTEIN: interleukin-18 receptor accessory protein [K05174]
IL6 (109558077): interleukin-6 [K05405]
109560173: platelet factor 4 [K05407]
109574154: C-C motif chemokine 3-like [K05408]
109574476: C-C motif chemokine 3-like [K05408]
109574477: C-C motif chemokine 14-like [K05408]
109574585: C-C motif chemokine 3 [K05408]
CXCL9 (109560593): C-X-C motif chemokine 9 [K05416]
IL2 (109571028): interleukin-2 [K05429]
IL10 (109570808): interleukin-10 [K05443]
IL19 (109570244): interleukin-19 [K05444]
CSF1 (109555962): macrophage colony-stimulating factor 1 isoform X1 [K05453]
LTA (109577429): lymphotoxin-alpha [K05468]
TNFSF14 (109561687): tumor necrosis factor ligand superfamily member 14 [K05477]
IL18 (109569934): interleukin-18 isoform X1 [K05482]
IL37 (109565776): interleukin-37 isoform X1 [K05485]
109560573: growth-regulated protein homolog gamma isoform X1 [K05505]
109560578: growth-regulated protein homolog beta-like [K05505]
109560579: growth-regulated protein homolog beta [K05505]
109560172: C-X-C motif chemokine 6 [K05506]
109570227: lymphotactin-like [K05507]
109570251: lymphotactin-like [K05507]
CX3CL1 (109572244): fractalkine isoform X1 [K05508]
109574411: C-C motif chemokine 15-like [K05511]
CCL19 (109563200): C-C motif chemokine 19 isoform X1 [K05512]
CCL28 (109575034): C-C motif chemokine 28 [K05513]
109574507: C-C motif chemokine 1-like [K05514]
CCL1 (109574512): C-C motif chemokine 1-like [K05514]
PPBP (109560572): platelet basic protein [K10029]
CXCL8 (109560570): interleukin-8 [K10030]
109560575: C-X-C motif chemokine 15-like isoform X1 [K10030]
CXCL12 (109553743): stromal cell-derived factor 1 isoform X1 [K10031]
CXCL13 (109560179): C-X-C motif chemokine 13 [K10032]
CXCL14 (109562039): C-X-C motif chemokine 14 [K10033]
CCL5 (109574467): C-C motif chemokine 5 [K12499]
CXCL10 (109560594): C-X-C motif chemokine 10 [K12671]
CXCL11 (109560177): C-X-C motif chemokine 11 [K12672]
109574570: C-C motif chemokine 4 [K12964]
CCL25 (109561657): C-C motif chemokine 25 isoform X1 [K13072]
109574464: C-C motif chemokine 2 [K14624]
CCL20 (109576954): C-C motif chemokine 20 isoform X1 [K14625]
CCL21 (109563202): C-C motif chemokine 21 [K16062]
CCL8 (109573439): C-C motif chemokine 8 [K16596]
109573475: C-C motif chemokine 8 [K16596]
109574578: eotaxin [K16597]
CCL27 (109563197): C-C motif chemokine 27 [K16598]
109563198: uncharacterized protein LOC109563198 [K16598]
CCL17 (109572247): C-C motif chemokine 17 [K21083]
109574185: C-C motif chemokine 14-like [K21092]
CCL16 (109574184): C-C motif chemokine 16 [K21093]
CCL22 (109572248): C-C motif chemokine 22 [K21095]
CCL26 (109578811): C-C motif chemokine 26 [K21096]
CCL24 (109578810): C-C motif chemokine 24 [K21097]
IL34 (109572583): interleukin-34 [K22633]
IL20 (109570102): interleukin-20 [K22667]
IL24 (109570104): interleukin-24 [K22668]
109563127: tumor necrosis factor receptor superfamily member 10D-like isoform X1 [K22702]

This pathway is Viral protein interaction with cytokine and cytokine receptor - Bos indicus (zebu cattle).
KEGG pathway biu04061
Class: Environmental Information Processing > Signaling molecules and interaction
